Organism: Acidobacterium capsulatum ATCC 51196, genome GCF_000022565.1 (Acidobacteriota); 33 of 33 orthologous groups of one pathway present.

- RplA, Ribosomal protein L1 (COG0081): ACP_RS13915 (WP_015897975.1, 236 aa)
- RplB, Ribosomal protein L2 (COG0090): ACP_RS06930 (WP_015896581.1, 275 aa)
- RplC, Ribosomal protein L3 (COG0087): ACP_RS06945 (WP_015896584.1, 246 aa)
- RplD, Ribosomal protein L4 (COG0088): ACP_RS06940 (WP_015896583.1, 222 aa)
- RplE, Ribosomal protein L5 (COG0094): ACP_RS06885 (WP_015896572.1, 182 aa)
- RplF, Ribosomal protein L6P/L9E (COG0097): ACP_RS06870 (WP_015896569.1, 179 aa)
- RplI, Ribosomal protein L9 (COG0359): ACP_RS09850 (WP_015897166.1, 151 aa)
- RplJ, Ribosomal protein L10 (COG0244): ACP_RS13920 (WP_015897976.1, 181 aa)
- RplK, Ribosomal protein L11 (COG0080): ACP_RS13910 (WP_015897974.1, 145 aa)
- RplL, Ribosomal protein L7/L12 (COG0222): ACP_RS13925 (WP_015897977.1, 126 aa)
- RplM, Ribosomal protein L13 (COG0102): ACP_RS14000 (WP_015897994.1, 144 aa)
- RplN, Ribosomal protein L14 (COG0093): ACP_RS06895 (WP_015896574.1, 123 aa)
- RplO, Ribosomal protein L15 (COG0200): ACP_RS06850 (WP_015896565.1, 146 aa)
- RplP, Ribosomal protein L16/L10AE (COG0197): ACP_RS06910 (WP_015896577.1, 144 aa)
- RplQ, Ribosomal protein L17 (COG0203): ACP_RS06800 (WP_015896555.1, 160 aa)
- RplR, Ribosomal protein L18 (COG0256): ACP_RS06865 (WP_015896568.1, 118 aa)
- RplS, Ribosomal protein L19 (COG0335): ACP_RS13350 (WP_202944516.1, 115 aa)
- RplT, Ribosomal protein L20 (COG0292): ACP_RS10700 (WP_015897342.1, 123 aa)
- RplU, Ribosomal protein L21 (COG0261): ACP_RS13085 (WP_015897810.1, 108 aa)
- RplV, Ribosomal protein L22 (COG0091): ACP_RS06920 (WP_015896579.1, 171 aa)
- RplW, Ribosomal protein L23 (COG0089): ACP_RS06935 (WP_015896582.1, 97 aa)
- RplX, Ribosomal protein L24 (COG0198): ACP_RS06890 (WP_148215257.1, 105 aa)
- RplY, Ribosomal protein L25 (general stress protein Ctc) (COG1825): ACP_RS09870 (WP_015897170.1, 220 aa)
- RpmA, Ribosomal protein L27 (COG0211): ACP_RS13080 (WP_015897809.1, 88 aa)
- RpmB, Ribosomal protein L28 (COG0227): ACP_RS08625 (WP_015896920.1, 63 aa)
- RpmC, Ribosomal protein L29 (COG0255): ACP_RS06905 (WP_015896576.1, 91 aa)
- RpmD, Ribosomal protein L30/L7E (COG1841): ACP_RS06855 (WP_015896566.1, 61 aa)
- RpmE, Ribosomal protein L31 (COG0254): ACP_RS14635 (WP_015898130.1, 72 aa)
- RpmF, Ribosomal protein L32 (COG0333): ACP_RS09205 (WP_015897037.1, 62 aa)
- RpmG, Ribosomal protein L33 (COG0267): ACP_RS13890 (WP_015897971.1, 49 aa)
- RpmH, Ribosomal protein L34 (COG0230): ACP_RS10115 (WP_015897220.1, 51 aa)
- RpmI, Ribosomal protein L35 (COG0291): ACP_RS10695 (WP_015897341.1, 65 aa)
- RpmJ, Ribosomal protein L36 (COG0257): ACP_RS06825 (WP_015896560.1, 37 aa)

Pathway or system: Ribosome 50S subunit.
